(S)-allantoin degradation in Marinobacterium mangrovicola

Class: Nitrogen metabolism. Proteins placed by automatic annotation (unreviewed entries).

Sub-pathway: (S)-ureidoglycolate from allantoate (aminidohydrolase route)
Step 1 of 1: allantoicase (EC 3.5.3.4). Genes: alc (CLV83_1375, A0A4R1GPM1), alc (CLV83_2345, A0A4V2PE30)
  allantoate + H2O = (S)-ureidoglycolate + urea [RHEA:11016]

Not placed at a step:
Member: ureidoglycolate lyase (EC 4.3.2.3). Genes: allA (CLV83_2344, A0A4R1GKK9)
  (S)-ureidoglycolate = urea + glyoxylate [RHEA:11304]
